Metabolism of xenobiotics by cytochrome P450 in unclassified Phascolarctobacterium (metagenomic species pangenome msp_0413)
Subsystem of Gut microbiome atlas model msp_0413, a genome-scale metabolic model of unclassified Phascolarctobacterium (metagenomic species pangenome msp_0413). It holds 18 reactions.
The model file names no subsystems; reactions are grouped by the subsystem or pathway that their identifiers have in BiGG, VMH, KEGG or MetaCyc, so a group may be only a fragment of its pathway.

1. 2,2-Dichloroacetaldehyde:glutathione R-transferase (rxn04894), EC 2.5.1.18
   S-(2,2-Dichloro-1-hydroxy)ethyl glutathione -> GSH + 2,2-Dichloroacetaldehyde  (cytosol)

2. RX:glutathione R-transferase (rxn04809), EC 2.5.1.18
   GSH + (1R,2S)-Naphthalene epoxide -> (1R)-Hydroxy-(2R)-glutathionyl-1,2-dihydronaphthalene  (cytosol)

3. RX:glutathione R-transferase (rxn04810), EC 2.5.1.18
   GSH + (1S,2R)-Naphthalene epoxide -> (1R)-Glutathionyl-(2R)-hydroxy-1,2-dihydronaphthalene  (cytosol)

4. RX:glutathione R-transferase (rxn04811), EC 2.5.1.18
   GSH + (1S,2R)-Naphthalene epoxide -> (1S)-Hydroxy-(2S)-glutathionyl-1,2-dihydronaphthalene  (cytosol)

5. 1-Nitronaphthalene-7,8-oxide:glutathione R-transferase (rxn04830), EC 2.5.1.18
   GSH + 1-Nitronaphthalene-7,8-oxide -> 1-Nitro-7-hydroxy-8-glutathionyl-7,8-dihydronaphthalene  (cytosol)

6. 1-Nitronaphthalene-7,8-oxide:glutathione R-transferase (rxn04831), EC 2.5.1.18
   GSH + 1-Nitronaphthalene-7,8-oxide -> 1-Nitro-7-glutathionyl-8-hydroxy-7,8-dihydronaphthalene  (cytosol)

7. 1-Nitronaphthalene-5,6-oxide:glutathione R-transferase (rxn04832), EC 2.5.1.18
   GSH + 1-Nitronaphthalene-5,6-oxide -> 1-Nitro-5-hydroxy-6-glutathionyl-5,6-dihydronaphthalene  (cytosol)

8. 1-Nitronaphthalene-5,6-oxide:glutathione R-transferase (rxn04833), EC 2.5.1.18
   GSH + 1-Nitronaphthalene-5,6-oxide -> 1-Nitro-5-glutathionyl-6-hydroxy-5,6-dihydronaphthalene  (cytosol)

9. Bromobenzene-3,4-oxide:glutathione R-transferase (rxn04872), EC 2.5.1.18
   GSH + Bromobenzene-3,4-oxide <-> 3,4-Dihydro-3-hydroxy-4-S-glutathionyl bromobenzene  (cytosol)

10. Bromobenzene-2,3-oxide:glutathione R-transferase (rxn04873), EC 2.5.1.18
   GSH + Bromobenzene-2,3-oxide <-> 2,3-Dihydro-2-S-glutathionyl-3-hydroxy bromobenzene  (cytosol)

11. Benzo[a]pyrene-4,5-oxide:glutathione R-transferase (rxn04886), EC 2.5.1.18
   GSH + Benzo[a]pyrene-4,5-oxide -> 4,5-Dihydro-4-hydroxy-5-S-glutathionyl-benzo[a]pyrene  (cytosol)

12. Benzo[a]pyrene-7,8-diol:glutathione R-transferase (rxn04887), EC 2.5.1.18
   GSH + Benzo[a]pyrene-7,8-diol <-> H2O + 7,8-Dihydro-7-hydroxy-8-S-glutathionyl-benzo[a]pyrene  (cytosol)

13. 1,1-Dichloroethylene epoxide:glutathione R-transferase (rxn04895), EC 2.5.1.18
   GSH + 2,2-Dichlorooxirane <-> H+ + Cl- + 2-(S-Glutathionyl)acetyl chloride  (cytosol)

14. Chloroacetyl chloride:glutathione R-transferase (rxn04896), EC 2.5.1.18
   GSH + Chloroacetyl chloride <-> H+ + Cl- + S-(2-Chloroacetyl)glutathione  (cytosol)

15. Trichloroethene:glutathione R-transferase (rxn04903), EC 2.5.1.18
   GSH + TCE <-> H+ + Cl- + DCVG  (cytosol)

16. 2-(S-Glutathionyl)acetyl chloride:glutathione R-transferase (rxn07181), EC 2.5.1.18
   GSH + 2-(S-Glutathionyl)acetyl chloride <-> H+ + Cl- + 2-(S-Glutathionyl)acetyl glutathione  (cytosol)

17. 1,2-Dibromoethane:glutathione R-transferase (rxn04916), EC 2.5.1.18
   GSH + 1,2-Dibromoethane <-> H+ + 2 HBr + Glutathione episulfonium ion  (cytosol)

18. 2-Bromoacetaldehyde:glutathione R-transferase (rxn04919), EC 2.5.1.18
   GSH + 2-Bromoacetaldehyde <-> H+ + HBr + S-(Formylmethyl)glutathione  (cytosol)